One subsystem of Paraburkholderia_fungorum_MAG_06_testmultiplegenomes (TheMEMOLab/SalmonMicrobialGenomeAtlas_SMGA), a genome-scale metabolic model of Paraburkholderia fungorum: 8 reactions and 4 genes.

1. O-Phospho-4-hydroxy-L-threonine:2-oxoglutarate aminotransferase, EC 2.6.1.52
   L-glutamate + 2-Oxo-3-hydroxy-4-phosphobutanoate <-> 2-Oxoglutarate + O-Phospho-4-hydroxy-L-threonine  (cytosol)
   Genes: Paraburkholderia_fungorum_MAG_06__testmultiplegenomes.RAST.CDS.2355

2. NAD-dependent threonine 4-phosphate dehydrogenase
   NAD+ + O-Phospho-4-hydroxy-L-threonine <-> 2-Amino-3-oxo-4-phosphonooxybutyrate + H+ + NADH  (cytosol)
   Genes: Paraburkholderia_fungorum_MAG_06__testmultiplegenomes.RAST.CDS.1066

3. 4-(phosphonooxy)threonine:NAD oxidoreductase
   NAD+ + O-Phospho-4-hydroxy-L-threonine <-> 3-Amino-2-oxopropyl phosphate + CO2 + NADH  (cytosol)
   Genes: Paraburkholderia_fungorum_MAG_06__testmultiplegenomes.RAST.CDS.1066

4. pyridoxine 5-phosphate synthase
   3-Amino-2-oxopropyl phosphate + 1-deoxy-D-xylulose 5-phosphate -> 2 H2O + H+ + Pyridoxine 5-phosphate + phosphate  (cytosol)
   Genes: Paraburkholderia_fungorum_MAG_06__testmultiplegenomes.RAST.CDS.1595

5. Pyridoxine 5-Phosphate Oxidase
   O2 + Pyridoxine 5-phosphate -> Hydrogen peroxide + Pyridoxal 5-phosphate  (cytosol)
   Genes: Paraburkholderia_fungorum_MAG_06__testmultiplegenomes.RAST.CDS.1702

6. pyridoxine 5-phosphate oxidase (anaerboic
   NAD+ + Pyridoxine 5-phosphate -> H+ + NADH + Pyridoxal 5-phosphate  (cytosol)

7. Pyridoxamine 5-Phosphate Oxidase
   H2O + O2 + Pyridoxamine 5-phosphate -> Hydrogen peroxide + Ammonium + Pyridoxal 5-phosphate  (cytosol)
   Genes: Paraburkholderia_fungorum_MAG_06__testmultiplegenomes.RAST.CDS.1702

8. Pyridoxal Kinase, EC 2.7.1.35
   ATP + Pyridoxal -> ADP + H+ + Pyridoxal 5-phosphate  (cytosol)

Genes: Paraburkholderia_fungorum_MAG_06__testmultiplegenomes.RAST.CDS.2355, Paraburkholderia_fungorum_MAG_06__testmultiplegenomes.RAST.CDS.1702, Paraburkholderia_fungorum_MAG_06__testmultiplegenomes.RAST.CDS.1595, Paraburkholderia_fungorum_MAG_06__testmultiplegenomes.RAST.CDS.1066

Subsystem: Vitamin B6 metabolism